One subsystem of EMBL GEMs Azohydromonas lata NBRC 102462, a genome-scale metabolic model of Azohydromonas lata NBRC 102462: 174 reactions and 92 genes (part 1 of 2).
The model file names no subsystems; reactions are grouped by the subsystem or pathway that their identifiers have in BiGG, VMH, KEGG or MetaCyc, so a group may be only a fragment of its pathway.

reaction | equation | compartment | EC | gene rule | PMID
2-Acyl-sn-glycero-3-phosphatidate (n-C12:0) transporter via facilitated diffusion (periplasm) | 2-dodecanoyl-sn-glycerol 3-phosphate [periplasm] => 2-dodecanoyl-sn-glycerol 3-phosphate [cytosol] | several | - | WP_066337905.1 | -
2-Acyl-sn-glycero-3-phosphatidate (n-C14:0) transporter via facilitated diffusion (periplasm) | 2-tetradecanoyl-sn-glycerol 3-phosphate [periplasm] => 2-tetradecanoyl-sn-glycerol 3-phosphate [cytosol] | several | - | WP_066337905.1 | -
2-Acyl-sn-glycero-3-phosphatidate (n-C14:1) transporter via facilitated diffusion (periplasm) | 2-tetradec-7-enoyl-sn-glycerol 3-phosphate [periplasm] => 2-tetradec-7-enoyl-sn-glycerol 3-phosphate [cytosol] | several | - | WP_066337905.1 | -
2-Acyl-sn-glycero-3-phosphatidate (n-C16:0) transporter via facilitated diffusion (periplasm) | 2-hexadecanoyl-sn-glycerol 3-phosphate [periplasm] => 2-hexadecanoyl-sn-glycerol 3-phosphate [cytosol] | several | - | WP_066337905.1 | -
2-Acyl-sn-glycero-3-phosphatidate (n-C16:1) transporter via facilitated diffusion (periplasm) | 2-hexadec-9-enoyl-sn-glycerol 3-phosphate [periplasm] => 2-hexadec-9-enoyl-sn-glycerol 3-phosphate [cytosol] | several | - | WP_066337905.1 | -
2-Acyl-sn-glycero-3-phosphatidate (n-C18:0) transporter via facilitated diffusion (periplasm) | 2-octadecanoyl-sn-glycerol 3-phosphate [periplasm] => 2-octadecanoyl-sn-glycerol 3-phosphate [cytosol] | several | - | WP_066337905.1 | -
2-Acyl-sn-glycero-3-phosphatidate (n-C18:1) transporter via facilitated diffusion (periplasm) | 2-octadec-11-enoyl-sn-glycerol 3-phosphate [periplasm] => 2-octadec-11-enoyl-sn-glycerol 3-phosphate [cytosol] | several | - | WP_066337905.1 | -
2-Acyl-sn-glycero-3-phosphoethanolamine (n-C12:0) transporter via facilitated diffusion (periplasm) | 2-Acyl-sn-glycero-3-phosphoethanolamine (n-C12:0) [periplasm] => 2-Acyl-sn-glycero-3-phosphoethanolamine (n-C12:0) [cytosol] | several | - | WP_066337905.1 | -
2-Acyl-sn-glycero-3-phosphoethanolamine (n-C14:0) transporter via facilitated diffusion (periplasm) | 2-Acyl-sn-glycero-3-phosphoethanolamine (n-C14:0) [periplasm] => 2-Acyl-sn-glycero-3-phosphoethanolamine (n-C14:0) [cytosol] | several | - | WP_066337905.1 | -
2-Acyl-sn-glycero-3-phosphoethanolamine (n-C14:1) transporter via facilitated diffusion (periplasm) | 2-Acyl-sn-glycero-3-phosphoethanolamine (n-C14:1) [periplasm] => 2-Acyl-sn-glycero-3-phosphoethanolamine (n-C14:1) [cytosol] | several | - | WP_066337905.1 | -
2-Acyl-sn-glycero-3-phosphoethanolamine (n-C16:0) transporter via facilitated diffusion (periplasm) | 2-Acyl-sn-glycero-3-phosphoethanolamine (n-C16:0) [periplasm] => 2-Acyl-sn-glycero-3-phosphoethanolamine (n-C16:0) [cytosol] | several | - | WP_066337905.1 | -
2-Acyl-sn-glycero-3-phosphoethanolamine (n-C16:1) transporter via facilitated diffusion (periplasm) | 2-Acyl-sn-glycero-3-phosphoethanolamine (n-C16:1) [periplasm] => 2-Acyl-sn-glycero-3-phosphoethanolamine (n-C16:1) [cytosol] | several | - | WP_066337905.1 | -
2-Acyl-sn-glycero-3-phosphoethanolamine (n-C18:0) transporter via facilitated diffusion (periplasm) | 2-Acyl-sn-glycero-3-phosphoethanolamine (n-C18:0) [periplasm] => 2-Acyl-sn-glycero-3-phosphoethanolamine (n-C18:0) [cytosol] | several | - | WP_066337905.1 | -
2-Acyl-sn-glycero-3-phosphoethanolamine (n-C18:1) transporter via facilitated diffusion (periplasm) | 2-Acyl-sn-glycero-3-phosphoethanolamine (n-C18:1) [periplasm] => 2-Acyl-sn-glycero-3-phosphoethanolamine (n-C18:1) [cytosol] | several | - | WP_066337905.1 | -
2-Acyl-sn-glycero-3-phosphoglycerol (n-C12:0) transporter via facilitated diffusion (periplasm) | 2-Acyl-sn-glycero-3-phosphoglycerol (n-C12:0) [periplasm] => 2-Acyl-sn-glycero-3-phosphoglycerol (n-C12:0) [cytosol] | several | - | WP_066337905.1 | -
2-Acyl-sn-glycero-3-phosphoglycerol (n-C14:0) transporter via facilitated diffusion (periplasm) | 2-Acyl-sn-glycero-3-phosphoglycerol (n-C14:0) [periplasm] => 2-Acyl-sn-glycero-3-phosphoglycerol (n-C14:0) [cytosol] | several | - | WP_066337905.1 | -
2-Acyl-sn-glycero-3-phosphoglycerol (n-C14:1) transporter via facilitated diffusion (periplasm) | 2-Acyl-sn-glycero-3-phosphoglycerol (n-C14:1) [periplasm] => 2-Acyl-sn-glycero-3-phosphoglycerol (n-C14:1) [cytosol] | several | - | WP_066337905.1 | -
2-Acyl-sn-glycero-3-phosphoglycerol (n-C16:0) transporter via facilitated diffusion (periplasm) | 2-Acyl-sn-glycero-3-phosphoglycerol (n-C16:0) [periplasm] => 2-Acyl-sn-glycero-3-phosphoglycerol (n-C16:0) [cytosol] | several | - | WP_066337905.1 | -
2-Acyl-sn-glycero-3-phosphoglycerol (n-C16:1) transporter via facilitated diffusion (periplasm) | 2-Acyl-sn-glycero-3-phosphoglycerol (n-C16:1) [periplasm] => 2-Acyl-sn-glycero-3-phosphoglycerol (n-C16:1) [cytosol] | several | - | WP_066337905.1 | -
2-Acyl-sn-glycero-3-phosphoglycerol (n-C18:0) transporter via facilitated diffusion (periplasm) | 2-Acyl-sn-glycero-3-phosphoglycerol (n-C18:0) [periplasm] => 2-Acyl-sn-glycero-3-phosphoglycerol (n-C18:0) [cytosol] | several | - | WP_066337905.1 | -
2-Acyl-sn-glycero-3-phosphoglycerol (n-C18:1) transporter via facilitated diffusion (periplasm) | 2-Acyl-sn-glycero-3-phosphoglycerol (n-C18:1) [periplasm] => 2-Acyl-sn-glycero-3-phosphoglycerol (n-C18:1) [cytosol] | several | - | WP_066337905.1 | -
2DHGLCNkt tpp | H+ [periplasm] + 2-Dehydro-D-gluconate [periplasm] => H+ [cytosol] + 2-Dehydro-D-gluconate [cytosol] | several | - | - | -
3,4DHBZ1t LPAREN pp RPAREN | H+ [periplasm] + 3,4-Dihydroxybenzoate [periplasm] <=> H+ [cytosol] + 3,4-Dihydroxybenzoate [cytosol] | several | - | WP_084267541.1 | -
H+/Isovalerate symport (periplasm) | H+ [periplasm] + 3-Methylbutanoic acid [periplasm] => H+ [cytosol] + 3-Methylbutanoic acid [cytosol] | several | - | WP_066332667.1 | -
Na+/Isovalerate symport (periplasm) | Sodium [periplasm] + 3-Methylbutanoic acid [periplasm] => Sodium [cytosol] + 3-Methylbutanoic acid [cytosol] | several | - | WP_066332667.1 | -
4 hydroxyphenylacetate transport in via proton symport periplasm | H+ [periplasm] + 4-Hydroxyphenylacetate [periplasm] => H+ [cytosol] + 4-Hydroxyphenylacetate [cytosol] | several | - | WP_066336757.1 or WP_066340013.1 or WP_066342293.1 | -
Acetate reversible transport via proton symport (periplasm) | Acetate [periplasm] + H+ [periplasm] <=> Acetate [cytosol] + H+ [cytosol] | several | - | WP_066330977.1 or WP_066332667.1 | -
Na+/Acetate symport (periplasm) | Acetate [periplasm] + Sodium [periplasm] <=> Acetate [cytosol] + Sodium [cytosol] | several | - | WP_066332667.1 or WP_066339802.1 | -
Adenine transport via proton symport (reversible) (periplasm) | Adenine [periplasm] + H+ [periplasm] <=> Adenine [cytosol] + H+ [cytosol] | several | - | WP_066341080.1 | -
Allantoin transport in via proton symport (periplasm) | Allantoin [periplasm] + H+ [periplasm] <=> Allantoin [cytosol] + H+ [cytosol] | several | - | WP_066337235.1 | -
Arsenite transporter via sodium antiport (periplasm) | Arsenite [cytosol] + Sodium [periplasm] => Sodium [cytosol] + Arsenite [periplasm] | several | - | WP_084267982.1 | -
L-aspartate transport via ABC system (periplasm) | ATP [cytosol] + H2O [cytosol] + L-Aspartate [periplasm] => ADP [cytosol] + L-Aspartate [cytosol] + H+ [cytosol] + Phosphate [cytosol] | several | 3.6.3.21 | (WP_066330727.1 and WP_066330729.1 and WP_084267088.1 and WP_084267099.1) or (WP_066331973.1 and WP_066340196.1 and WP_066340912.1 and WP_066340921.1) or (WP_066331973.1 and WP_066340912.1 and WP_066340921.1 and WP_084267737.1) | -
Aspartate transport via proton symport (2 H) (periplasm) | L-Aspartate [periplasm] + 2 H+ [periplasm] => L-Aspartate [cytosol] + 2 H+ [cytosol] | several | - | WP_066330977.1 or WP_066340137.1 | -
L-aspartate transport in via proton symport (periplasm) | L-Aspartate [periplasm] + H+ [periplasm] => L-Aspartate [cytosol] + H+ [cytosol] | several | - | WP_066342909.1 | -
Butanesulfonate transport via ABC system (periplasm) | ATP [cytosol] + H2O [cytosol] + Butanesulfonate [periplasm] => ADP [cytosol] + Butanesulfonate [cytosol] + H+ [cytosol] + Phosphate [cytosol] | several | - | (WP_066340436.1 and WP_066340483.1 and WP_066340485.1) or (WP_066340436.1 and WP_066340485.1 and WP_084267834.1) | -
Butyrate transport via proton symport, reversible (periplasm) | Butyrate (n-C4:0) [periplasm] + H+ [periplasm] <=> Butyrate (n-C4:0) [cytosol] + H+ [cytosol] | several | - | WP_066332667.1 | -
Butyrate transport via sodium symport (periplasm) | Butyrate (n-C4:0) [periplasm] + Sodium [periplasm] => Butyrate (n-C4:0) [cytosol] + Sodium [cytosol] | several | - | WP_066332667.1 | -
Benzoate transport in via proton symport (periplasm) | H+ [periplasm] + Benzoate [periplasm] => H+ [cytosol] + Benzoate [cytosol] | several | - | WP_066330977.1 or WP_066340002.1 | -
Calcium transport via ABC system (periplasm) | ATP [cytosol] + H2O [cytosol] + Calcium [periplasm] => ADP [cytosol] + Calcium [cytosol] + H+ [cytosol] + Phosphate [cytosol] | several | 3.6.3.8 | WP_066342123.1 | -
L-Cysteinylglycine (Cys-Gly) transport via ABC system (periplasm) | ATP [cytosol] + H2O [cytosol] + Cys-Gly [periplasm] => ADP [cytosol] + Cys-Gly [cytosol] + H+ [cytosol] + Phosphate [cytosol] | several | - | - | -
Choline transport via proton symport (periplasm) | Choline [periplasm] + H+ [periplasm] => Choline [cytosol] + H+ [cytosol] | several | - | WP_084267447.1 | -
CO2 transporter via diffusion (periplasm) | CO2 [periplasm] <=> CO2 [cytosol] | several | - | none (spontaneous) | -
L-carnitine outward transport (H+ antiport) | L-Carnitine [periplasm] + H+ [periplasm] <=> L-Carnitine [cytosol] + H+ [cytosol] | several | - | WP_066337967.1 | -
Chromate transport via ABC system (periplasm) | ATP [cytosol] + H2O [cytosol] + Chromate [periplasm] => ADP [cytosol] + H+ [cytosol] + Phosphate [cytosol] + Chromate [cytosol] | several | - | WP_066330712.1 and WP_066330722.1 and WP_066330726.1 and WP_084267098.1 | -
Crotonobetaine transport via ABC system (periplasm) | ATP [cytosol] + H2O [cytosol] + Crotonobetaine [periplasm] => ADP [cytosol] + Crotonobetaine [cytosol] + H+ [cytosol] + Phosphate [cytosol] | several | - | - | -
Cronobetaine outward transport (H+ antiport) | Crotonobetaine [periplasm] + H+ [periplasm] <=> Crotonobetaine [cytosol] + H+ [cytosol] | several | - | WP_066337967.1 | -
D-alanine transport in via proton symport (periplasm) | D-Alanine [periplasm] + H+ [periplasm] => D-Alanine [cytosol] + H+ [cytosol] | several | - | - | -
D-lactate transport via proton symport (periplasm) | H+ [periplasm] + D-Lactate [periplasm] <=> H+ [cytosol] + D-Lactate [cytosol] | several | - | WP_066340973.1 | -
Ethanesulfonate transport via ABC system (periplasm) | ATP [cytosol] + H2O [cytosol] + Ethanesulfonate [periplasm] => ADP [cytosol] + Ethanesulfonate [cytosol] + H+ [cytosol] + Phosphate [cytosol] | several | - | (WP_066340436.1 and WP_066340483.1 and WP_066340485.1) or (WP_066342086.1 and WP_084267934.1 and WP_084267935.1) | -
Ethanol reversible transport via diffusion (periplasm) | Ethanol [periplasm] <=> Ethanol [cytosol] | several | - | none (spontaneous) | -
Fatty-acid--CoA ligase (isobutanoate transport via vectoral Co-A coupling) | ATP [cytosol] + CoA [cytosol] + H+ [periplasm] + Isobutyrate [periplasm] => AMP [cytosol] + H+ [cytosol] + Diphosphate [cytosol] + Isobutyryl-CoA [cytosol] | several | - | WP_066341984.1 | -
Fatty-acid--CoA ligase (butanoate transport via vectoral Co-A coupling) | ATP [cytosol] + CoA [cytosol] + Butyrate (n-C4:0) [periplasm] + H+ [periplasm] => AMP [cytosol] + Butanoyl-CoA [cytosol] + H+ [cytosol] + Diphosphate [cytosol] | several | - | WP_066341984.1 | -
Fatty-acid--CoA ligase (isovalerate transport via vectoral Co-A coupling) | ATP [cytosol] + CoA [cytosol] + H+ [periplasm] + 3-Methylbutanoic acid [periplasm] => AMP [cytosol] + H+ [cytosol] + Diphosphate [cytosol] + Isovaleryl-CoA [cytosol] | several | - | WP_066341984.1 | -
Iron (III) transport via ABC system (GTP) (periplasm) | GTP [cytosol] + H2O [cytosol] + Fe3+ [periplasm] => Fe3+ [cytosol] + GDP [cytosol] + H+ [cytosol] + Phosphate [cytosol] | several | - | WP_084267604.1 | -
Enterochelin transport2 via ABC system periplasm | ATP [cytosol] + Enterochelin [cytosol] + H2O [cytosol] => ADP [cytosol] + H+ [cytosol] + Phosphate [cytosol] + Enterochelin [periplasm] | several | - | WP_066342878.1 | -
Ferulate transport via diffusion   periplasm | Ferulate [periplasm] <=> Ferulate [cytosol] | several | - | - | -
Fumarate transport via proton symport (2 H) (periplasm) | Fumarate [periplasm] + 2 H+ [periplasm] => Fumarate [cytosol] + 2 H+ [cytosol] | several | - | WP_066330977.1 or WP_066340137.1 | -
Sn-glycerol-3-phosphoethanolamine transport via ABC system (periplasm) | ATP [cytosol] + H2O [cytosol] + Sn-Glycero-3-phosphoethanolamine [periplasm] => ADP [cytosol] + Sn-Glycero-3-phosphoethanolamine [cytosol] + H+ [cytosol] + Phosphate [cytosol] | several | - | - | -
D-glucose transport via ABC system (periplasm) | ATP [cytosol] + H2O [cytosol] + D-Glucose [periplasm] => ADP [cytosol] + D-Glucose [cytosol] + H+ [cytosol] + Phosphate [cytosol] | several | 3.6.3.17 | WP_066337224.1 and WP_066337227.1 and WP_066337228.1 and WP_066337274.1 | -
L-glutamine transport via ABC system (periplasm) | ATP [cytosol] + H2O [cytosol] + L-Glutamine [periplasm] => ADP [cytosol] + L-Glutamine [cytosol] + H+ [cytosol] + Phosphate [cytosol] | several | 3.6.3.21 | WP_066340196.1 and WP_066340565.1 | -
L-glutamate transport via ABC system (periplasm) | ATP [cytosol] + H2O [cytosol] + L-Glutamate [periplasm] => ADP [cytosol] + L-Glutamate [cytosol] + H+ [cytosol] + Phosphate [cytosol] | several | 3.6.3.21 | (WP_066330727.1 and WP_066330729.1 and WP_084267088.1 and WP_084267099.1) or (WP_066331973.1 and WP_066340196.1 and WP_066340912.1 and WP_066340921.1) or (WP_066331973.1 and WP_066340912.1 and WP_066340921.1 and WP_084267737.1) | -
L-glutamate transport via proton symport, reversible (periplasm) | L-Glutamate [periplasm] + H+ [periplasm] <=> L-Glutamate [cytosol] + H+ [cytosol] | several | - | WP_066342909.1 | -
Glycine betaine transport via proton symport (periplasm) | Glycine betaine [periplasm] + H+ [periplasm] => Glycine betaine [cytosol] + H+ [cytosol] | several | - | WP_066337967.1 | -
Sn-Glycerol 3-phosphate transport via ABC system (periplasm) | ATP [cytosol] + H2O [cytosol] + Glycerol 3-phosphate [periplasm] => ADP [cytosol] + Glycerol 3-phosphate [cytosol] + H+ [cytosol] + Phosphate [cytosol] | several | 3.6.3.20 | - | -
Glycolate transport via proton symport, reversible (periplasm) | Glycolate [periplasm] + H+ [periplasm] <=> Glycolate [cytosol] + H+ [cytosol] | several | - | WP_066340973.1 | -
Glycolate transport via sodium symport (periplasm) | Glycolate [periplasm] + Sodium [periplasm] => Glycolate [cytosol] + Sodium [cytosol] | several | - | WP_066339802.1 | -
Glycerol transport via channel (periplasm) | Glycerol [cytosol] <=> Glycerol [periplasm] | several | - | none (spontaneous) | -
H2O transport via diffusion (periplasm) | H2O [periplasm] <=> H2O [cytosol] | several | - | WP_066334195.1 (can also be spontaneous) | -
Hydrogen transport diffusion (periplasm) | H2 [periplasm] <=> H2 [cytosol] | several | - | none (spontaneous) | -
Hexanoate transport via proton symport, reversible (periplasm) | H+ [periplasm] + Hexanoate (n-C6:0) [periplasm] <=> H+ [cytosol] + Hexanoate (n-C6:0) [cytosol] | several | - | - | -
L-isoleucine transport via ABC system (periplasm) | ATP [cytosol] + H2O [cytosol] + L-Isoleucine [periplasm] => ADP [cytosol] + H+ [cytosol] + L-Isoleucine [cytosol] + Phosphate [cytosol] | several | - | (WP_066330727.1 and WP_066330729.1 and WP_084267088.1 and WP_084267099.1) or (WP_066332280.1 and WP_066333432.1 and WP_066333439.1 and WP_066335100.1 and WP_066335102.1) | -
Isethionate transport via ABC system (periplasm) | ATP [cytosol] + H2O [cytosol] + Isethionic acid [periplasm] => ADP [cytosol] + H+ [cytosol] + Isethionic acid [cytosol] + Phosphate [cytosol] | several | - | (WP_066340436.1 and WP_066340483.1 and WP_066340485.1) or (WP_066340436.1 and WP_066340485.1 and WP_084267834.1) or (WP_066342086.1 and WP_084267934.1 and WP_084267935.1) | -
KDO(2)-lipid IV A transport via ABC system (periplasm) | ATP [cytosol] + H2O [cytosol] + KDO(2)-lipid IV(A) [cytosol] => ADP [cytosol] + H+ [cytosol] + Phosphate [cytosol] + KDO(2)-lipid IV(A) [periplasm] | several | - | WP_066331078.1 or WP_066334762.1 | -
L-leucine transport via ABC system (periplasm) | ATP [cytosol] + H2O [cytosol] + L-Leucine [periplasm] => ADP [cytosol] + H+ [cytosol] + L-Leucine [cytosol] + Phosphate [cytosol] | several | - | (WP_066330727.1 and WP_066330729.1 and WP_084267088.1 and WP_084267099.1) or (WP_066332280.1 and WP_066333432.1 and WP_066333439.1 and WP_066335100.1 and WP_066335102.1) | -
L-lactate reversible transport via proton symport (periplasm) | H+ [periplasm] + L-Lactate [periplasm] <=> H+ [cytosol] + L-Lactate [cytosol] | several | - | WP_066340973.1 | -
D-Malate transport via proton symport (2 H) (periplasm) | 2 H+ [periplasm] + D-Malate [periplasm] => 2 H+ [cytosol] + D-Malate [cytosol] | several | - | WP_066330977.1 or WP_066340137.1 | -
Malate transport via proton symport (2 H) (periplasm) | 2 H+ [periplasm] + L-Malate [periplasm] => 2 H+ [cytosol] + L-Malate [cytosol] | several | - | WP_066330977.1 or WP_066340137.1 | -
Maltose transport via ABC system (periplasm) | ATP [cytosol] + H2O [cytosol] + Maltose [periplasm] => ADP [cytosol] + H+ [cytosol] + Maltose [cytosol] + Phosphate [cytosol] | several | 3.6.3.19 | - | -
Maltohexaose transport via ABC system (periplasm) | ATP [cytosol] + H2O [cytosol] + Maltohexaose [periplasm] => ADP [cytosol] + H+ [cytosol] + Maltohexaose [cytosol] + Phosphate [cytosol] | several | - | - | -
Maltotetraose transport via ABC system (periplasm) | ATP [cytosol] + H2O [cytosol] + Maltotetraose [periplasm] => ADP [cytosol] + H+ [cytosol] + Maltotetraose [cytosol] + Phosphate [cytosol] | several | 3.6.3 | - | -
Methanol reversible transport via diffusion (periplasm) | Methanol [periplasm] <=> Methanol [cytosol] | several | - | none (spontaneous) | -
Methanesulfonate transport via ABC system (periplasm) | ATP [cytosol] + H2O [cytosol] + Methanesulfonate [periplasm] => ADP [cytosol] + H+ [cytosol] + Methanesulfonate [cytosol] + Phosphate [cytosol] | several | - | (WP_066340436.1 and WP_066340483.1 and WP_066340485.1) or (WP_066342086.1 and WP_084267934.1 and WP_084267935.1) | -
Nitrate transport via ABC system (periplasm) | ATP [cytosol] + H2O [cytosol] + Nitrate [periplasm] => ADP [cytosol] + H+ [cytosol] + Nitrate [cytosol] + Phosphate [cytosol] | several | 3.6.3.26 | WP_066333365.1 and WP_066333369.1 | -
Nitrate transport in via proton symport (periplasm) | H+ [periplasm] + Nitrate [periplasm] => H+ [cytosol] + Nitrate [cytosol] | several | - | WP_066332874.1 | -
Oxaloacetate transport via proton symport 2 H  periplasm | 2 H+ [periplasm] + Oxaloacetate [periplasm] => 2 H+ [cytosol] + Oxaloacetate [cytosol] | several | - | WP_066330977.1 or WP_066340137.1 | -
Orotate transport via proton symport (2 H) (periplasm) | 2 H+ [periplasm] + Orotate [periplasm] => 2 H+ [cytosol] + Orotate [cytosol] | several | - | WP_066330977.1 or WP_066340137.1 | -
Phosphatidate transport via ABC system (n-C12:0, periplasm) | ATP [cytosol] + H2O [cytosol] + 1,2-didodecanoyl-sn-glycerol 3-phosphate [cytosol] => ADP [cytosol] + H+ [cytosol] + Phosphate [cytosol] + 1,2-didodecanoyl-sn-glycerol 3-phosphate [periplasm] | several | - | WP_066331078.1 or WP_066334762.1 | -
Phosphatidate transport via ABC system (n-C14:0, periplasm) | ATP [cytosol] + H2O [cytosol] + 1,2-ditetradecanoyl-sn-glycerol 3-phosphate [cytosol] => ADP [cytosol] + H+ [cytosol] + Phosphate [cytosol] + 1,2-ditetradecanoyl-sn-glycerol 3-phosphate [periplasm] | several | - | WP_066331078.1 or WP_066334762.1 | -
Phosphatidate transport via ABC system (n-C14:1, periplasm) | ATP [cytosol] + H2O [cytosol] + 1,2-ditetradec-7-enoyl-sn-glycerol 3-phosphate [cytosol] => ADP [cytosol] + H+ [cytosol] + Phosphate [cytosol] + 1,2-ditetradec-7-enoyl-sn-glycerol 3-phosphate [periplasm] | several | - | WP_066331078.1 or WP_066334762.1 | -
Phosphatidate transport via ABC system (n-C16:0, periplasm) | ATP [cytosol] + H2O [cytosol] + 1,2-dihexadecanoyl-sn-glycerol 3-phosphate [cytosol] => ADP [cytosol] + H+ [cytosol] + Phosphate [cytosol] + 1,2-dihexadecanoyl-sn-glycerol 3-phosphate [periplasm] | several | - | WP_066331078.1 or WP_066334762.1 | -

Subsystem: Transport, Inner Membrane